Beta-alanine biosynthesis III

Organism: Brassica oleracea
Source: Plant Reactome R-BOL-1119297; GO: beta-alanine biosynthetic process (GO:0019483)

Inferred computationally, by protein orthology, from the curated rice pathway; names of forms and residue numbers follow that pathway's proteins.

Parent pathway: Amino acid biosynthesis

Steps, following the curated links (steps without a link are placed after those that make their inputs):

Step 1: Conversion of uracil to dihydrouracil
Inputs: NADPH + Ura
Outputs: 5,6-Dihydrouracil + NADP+
Compartment: plastid stroma
Catalysed by: Homologues of dihydropyrimidine dehydrogenase, dihydropyrimidine dehydrogenase (NADP+) activity (EC 1.3.1.2)
Where:
  Ura = uracil
  Homologues of dihydropyrimidine dehydrogenase = any of LOC106343135, Bo3g070250, LOC106293455

Step 2: Conversion of dihydrouracil to ureidopropionate
Inputs: H2O + 5,6-Dihydrouracil
Outputs: UPROP
Compartment: cytosol
Catalysed by: LOC106313154, dihydropyrimidinase activity (EC 3.5.2.2)
Where:
  UPROP = N-carbamoyl-beta-alaninate
Leads to: step 3

Step 3: Formation of Beta-alanine from ureidopropionate
Inputs: H2O + UPROP
Outputs: NH3 + CO2 + b-Ala
Compartment: cytosol
Catalysed by: Homologues of Beta-ureidopropionase, beta-ureidopropionase activity (EC 3.5.1.6)
Where:
  b-Ala = beta-alanine zwitterion
  Homologues of Beta-ureidopropionase = any of LOC106335428, LOC106313322

Members (6): Bo3g070250, LOC106293455, LOC106313154, LOC106313322, LOC106335428, LOC106343135